One subsystem of EMBL GEMs Moraxella lincolnii CCUG 9405, a genome-scale metabolic model of Moraxella lincolnii CCUG 9405: 3 reactions and 3 genes.
The model file names no subsystems; reactions are grouped by the subsystem or pathway that their identifiers have in BiGG, VMH, KEGG or MetaCyc, so a group may be only a fragment of its pathway.

1. L-alanine dehydrogenase, EC 1.4.1.1
   L-Alanine + H2O + Nicotinamide adenine dinucleotide → H+ + Nicotinamide adenine dinucleotide - reduced + Ammonium + Pyruvate  (cytosol)
   Genes: WP_078306454.1

2. Carboxyspermidine dehydrogenase, EC 1.5.1.43
   L-Aspartate 4-semialdehyde + H+ + Nicotinamide adenine dinucleotide phosphate - reduced + Putrescine → H2O + Nicotinamide adenine dinucleotide phosphate + Carboxyspermidine  (cytosol)
   Genes: WP_078307034.1

3. Carboxynorspermidine decarboxylase, EC 4.1.1.96
   H+ + Carboxyspermidine → CO2 + Spermidine  (cytosol)
   Genes: WP_078306724.1

Genes: WP_078306454.1, WP_078306724.1, WP_078307034.1

Subsystem: Amino Acid Metabolism